EMBL GEMs Nocardia veterana NBRC 100344: Glycerophospholipid metabolism
Organism: Nocardia veterana NBRC 100344
84 reactions and 21 genes.
The model file names no subsystems; reactions are grouped by the subsystem or pathway that their identifiers have in BiGG, VMH, KEGG or MetaCyc, so a group may be only a fragment of its pathway.

1. Diacylglycerol kinase (n-C18:0)
   1,2-Diacyl-sn-glycerol (dioctadecanoyl, n-C18:0) + ATP → ADP + H+ + 1,2-dioctadecanoyl-sn-glycerol 3-phosphate  (cytosol)

2. CDP-diacylglycerol synthetase (n-C18:0), EC 2.7.7.41
   CTP + H+ + 1,2-dioctadecanoyl-sn-glycerol 3-phosphate → CDP-1,2-dioctadecanoylglycerol + Diphosphate  (cytosol)
   Genes: WP_040720383.1

3. Phosphatidylserine syntase (n-C18:0), EC 2.7.8.8
   CDP-1,2-dioctadecanoylglycerol + L-Serine → CMP + H+ + Phosphatidylserine (dioctadecanoyl, n-C18:0)  (cytosol)
   Genes: WP_051031988.1

4. Phosphatidylserine decarboxylase (n-C18:0), EC 4.1.1.65
   H+ + Phosphatidylserine (dioctadecanoyl, n-C18:0) → CO2 + Phosphatidylethanolamine (dioctadecanoyl, n-C18:0)  (cytosol)
   Genes: WP_040722598.1

5. Lysophospholipase L2 (2-acylglycerophosphotidate, n-C12:0), EC 3.1.1.5
   2-dodecanoyl-sn-glycerol 3-phosphate + H2O → Dodecanoate (n-C12:0) + Glycerol 3-phosphate + 2 H+  (cytosol)

6. 2-acyl-glycerophospho-ethanolamine acyltransferase (n-C12:0)
   2-Acyl-sn-glycero-3-phosphoethanolamine (n-C12:0) + ATP + Dodecanoate (n-C12:0) → AMP + Phosphatidylethanolamine (didodecanoyl, n-C12:0) + Diphosphate  (cytosol)
   Genes: WP_040715418.1 or WP_040721525.1

7. 2-acyl-glycerophospho-glycerol acyltransferase (n-C12:0)
   2-Acyl-sn-glycero-3-phosphoglycerol (n-C12:0) + ATP + Dodecanoate (n-C12:0) → AMP + Phosphatidylglycerol (didodecanoyl, n-C12:0) + Diphosphate  (cytosol)
   Genes: WP_040715418.1 or WP_040721525.1

8. Glycerol-3-phosphate acyltransferase (C12:0), EC 2.3.1.15
   Dodecanoyl-ACP (n-C12:0ACP) + Glycerol 3-phosphate → 1-dodecanoyl-sn-glycerol 3-phosphate + Acyl carrier protein  (cytosol)

9. 1-tetradecanoyl-sn-glycerol 3-phosphate O-acyltransferase (n-C12:0), EC 2.3.1.51
   1-dodecanoyl-sn-glycerol 3-phosphate + Dodecanoyl-ACP (n-C12:0ACP) → Acyl carrier protein + 1,2-didodecanoyl-sn-glycerol 3-phosphate  (cytosol)
   Genes: WP_040722397.1

10. CDP-diacylglycerol synthetase (n-C12:0), EC 2.7.7.41
   CTP + H+ + 1,2-didodecanoyl-sn-glycerol 3-phosphate → CDP-1,2-didodecanoylglycerol + Diphosphate  (cytosol)
   Genes: WP_040720383.1

11. CDP-Diacylglycerol pyrophostatase (n-C12:0), EC 3.6.1.26
   CDP-1,2-didodecanoylglycerol + H2O → CMP + 2 H+ + 1,2-didodecanoyl-sn-glycerol 3-phosphate  (cytosol)

12. Glycerol-3-phosphate acyltransferase (C14:0), EC 2.3.1.15
   Glycerol 3-phosphate + Myristoyl-ACP (n-C14:0ACP) → 1-tetradecanoyl-sn-glycerol 3-phosphate + Acyl carrier protein  (cytosol)

13. 1-tetradecanoyl-sn-glycerol 3-phosphate O-acyltransferase (n-C14:0), EC 2.3.1.51
   1-tetradecanoyl-sn-glycerol 3-phosphate + Myristoyl-ACP (n-C14:0ACP) → Acyl carrier protein + 1,2-ditetradecanoyl-sn-glycerol 3-phosphate  (cytosol)
   Genes: WP_040722397.1

14. CDP-diacylglycerol synthetase (n-C14:0), EC 2.7.7.41
   CTP + H+ + 1,2-ditetradecanoyl-sn-glycerol 3-phosphate → CDP-1,2-ditetradecanoylglycerol + Diphosphate  (cytosol)
   Genes: WP_040720383.1

15. CDP-Diacylglycerol pyrophostatase (n-C14:0), EC 3.6.1.26
   CDP-1,2-ditetradecanoylglycerol + H2O → CMP + 2 H+ + 1,2-ditetradecanoyl-sn-glycerol 3-phosphate  (cytosol)

16. Glycerol-3-phosphate acyltransferase (C14:1), EC 2.3.1.15
   Glycerol 3-phosphate + Cis-tetradec-7-enoyl-[acyl-carrier protein] (n-C14:1) → 1-tetradec-7-enoyl-sn-glycerol 3-phosphate + Acyl carrier protein  (cytosol)

17. 1-tetradec-7-enoyl-sn-glycerol 3-phosphate O-acyltransferase (n-C14:1), EC 2.3.1.51
   1-tetradec-7-enoyl-sn-glycerol 3-phosphate + Cis-tetradec-7-enoyl-[acyl-carrier protein] (n-C14:1) → Acyl carrier protein + 1,2-ditetradec-7-enoyl-sn-glycerol 3-phosphate  (cytosol)
   Genes: WP_040722397.1

18. Glycerol-3-phosphate acyltransferase (C16:0), EC 2.3.1.15
   Glycerol 3-phosphate + Palmitoyl-ACP (n-C16:0ACP) → 1-hexadecanoyl-sn-glycerol 3-phosphate + Acyl carrier protein  (cytosol)
   Genes: WP_083892687.1

19. 1-hexadecanoyl-sn-glycerol 3-phosphate O-acyltransferase (n-C16:0), EC 2.3.1.51
   1-hexadecanoyl-sn-glycerol 3-phosphate + Palmitoyl-ACP (n-C16:0ACP) → Acyl carrier protein + 1,2-dihexadecanoyl-sn-glycerol 3-phosphate  (cytosol)
   Genes: WP_040718346.1 or WP_040722397.1 or WP_051031081.1

20. CDP-diacylglycerol synthetase (n-C16:0), EC 2.7.7.41
   CTP + H+ + 1,2-dihexadecanoyl-sn-glycerol 3-phosphate → CDP-1,2-dihexadecanoylglycerol + Diphosphate  (cytosol)
   Genes: WP_040720383.1 or WP_051031684.1

21. CDPPT160
   CDP-1,2-dihexadecanoylglycerol + Myo-Inositol → CMP + H+ + Phosphatidyl 1D myo inositol  (cytosol)
   Genes: WP_040720220.1

22. Phosphatidylglycerol synthase (n-C16:0), EC 2.7.8.5
   CDP-1,2-dihexadecanoylglycerol + Glycerol 3-phosphate → CMP + H+ + Phosphatidylglycerophosphate (dihexadecanoyl, n-C16:0)  (cytosol)
   Genes: WP_040719086.1 or WP_083893037.1

23. Phosphatidylserine syntase (n-C16:0), EC 2.7.8.8
   CDP-1,2-dihexadecanoylglycerol + L-Serine → CMP + H+ + Phosphatidylserine (dihexadecanoyl, n-C16:0)  (cytosol)
   Genes: WP_051031988.1

24. Phosphatidylserine decarboxylase (n-C16:0), EC 4.1.1.65
   H+ + Phosphatidylserine (dihexadecanoyl, n-C16:0) → CO2 + Phosphatidylethanolamine (dihexadecanoyl, n-C16:0)  (cytosol)
   Genes: WP_040722598.1

25. Phosphatidate phosphatase (n-C16:0), EC 3.1.3.4
   H2O + 1,2-dihexadecanoyl-sn-glycerol 3-phosphate → 1,2-Diacyl-sn-glycerol (dihexadecanoyl, n-C16:0) + Phosphate  (cytosol)
   Genes: WP_040718570.1

26. Diacylglycerol kinase (n-C16:0), EC 2.7.1.107
   1,2-Diacyl-sn-glycerol (dihexadecanoyl, n-C16:0) + ATP → ADP + H+ + 1,2-dihexadecanoyl-sn-glycerol 3-phosphate  (cytosol)
   Genes: WP_085997380.1

27. Glycerol-3-phosphate acyltransferase (C16:1), EC 2.3.1.15
   Glycerol 3-phosphate + Cis-hexadec-9-enoyl-[acyl-carrier protein] (n-C16:1) → 1-hexadec-9-enoyl-sn-glycerol 3-phosphate + Acyl carrier protein  (cytosol)

28. 1-hexadec-7-enoyl-sn-glycerol 3-phosphate O-acyltransferase (n-C16:1), EC 2.3.1.51
   1-hexadec-9-enoyl-sn-glycerol 3-phosphate + Cis-hexadec-9-enoyl-[acyl-carrier protein] (n-C16:1) → Acyl carrier protein + 1,2-dihexadec-9-enoyl-sn-glycerol 3-phosphate  (cytosol)
   Genes: WP_040722397.1

29. CDP-diacylglycerol synthetase (n-C16:1), EC 2.7.7.41
   CTP + H+ + 1,2-dihexadec-9-enoyl-sn-glycerol 3-phosphate → CDP-1,2-dihexadec-9-enoylglycerol + Diphosphate  (cytosol)
   Genes: WP_040720383.1

30. CDP-Diacylglycerol pyrophostatase (n-C16:1), EC 3.6.1.26
   CDP-1,2-dihexadec-9-enoylglycerol + H2O → CMP + 2 H+ + 1,2-dihexadec-9-enoyl-sn-glycerol 3-phosphate  (cytosol)

31. Glycerol-3-phosphate acyltransferase (C18:0), EC 2.3.1.15
   Glycerol 3-phosphate + Octadecanoyl-ACP (n-C18:0ACP) → 1-octadecanoyl-sn-glycerol 3-phosphate + Acyl carrier protein  (cytosol)

32. 1-octadecanoyl-sn-glycerol 3-phosphate O-acyltransferase (n-C18:0), EC 2.3.1.51
   1-octadecanoyl-sn-glycerol 3-phosphate + Octadecanoyl-ACP (n-C18:0ACP) → Acyl carrier protein + 1,2-dioctadecanoyl-sn-glycerol 3-phosphate  (cytosol)
   Genes: WP_040722397.1

33. Glycerol-3-phosphate acyltransferase (C18:1), EC 2.3.1.15
   Glycerol 3-phosphate + Cis-octadec-11-enoyl-[acyl-carrier protein] (n-C18:1) → 1-octadec-11-enoyl-sn-glycerol 3-phosphate + Acyl carrier protein  (cytosol)

34. 1-octadec-7-enoyl-sn-glycerol 3-phosphate O-acyltransferase (n-C18:1), EC 2.3.1.51
   1-octadec-11-enoyl-sn-glycerol 3-phosphate + Cis-octadec-11-enoyl-[acyl-carrier protein] (n-C18:1) → Acyl carrier protein + 1,2-dioctadec-11-enoyl-sn-glycerol 3-phosphate  (cytosol)
   Genes: WP_040722397.1

35. CDP-diacylglycerol synthetase (n-C18:1), EC 2.7.7.41
   CTP + H+ + 1,2-dioctadec-11-enoyl-sn-glycerol 3-phosphate → CDP-1,2-dioctadec-11-enoylglycerol + Diphosphate  (cytosol)
   Genes: WP_040720383.1

36. CDP-Diacylglycerol pyrophostatase (n-C18:1), EC 3.6.1.26
   CDP-1,2-dioctadec-11-enoylglycerol + H2O → CMP + 2 H+ + 1,2-dioctadec-11-enoyl-sn-glycerol 3-phosphate  (cytosol)

37. Glycerol-3-phosphate dehydrogenase (NAD), EC 1.1.1.94
   Glycerol 3-phosphate + NAD+ ⇌ Dihydroxyacetone phosphate + H+ + NADH  (cytosol)
   Genes: WP_040717241.1 or WP_040718018.1 or WP_040720569.1 or WP_040721069.1

38. Lysophospholipase L2 (2-acylglycerophosphotidate, n-C14:0), EC 3.1.1.5
   2-tetradecanoyl-sn-glycerol 3-phosphate + H2O → Glycerol 3-phosphate + 2 H+ + Tetradecanoate (n-C14:0)  (cytosol)

39. 2-acyl-glycerophospho-ethanolamine acyltransferase (n-C14:0)
   2-Acyl-sn-glycero-3-phosphoethanolamine (n-C14:0) + ATP + Tetradecanoate (n-C14:0) → AMP + Phosphatidylethanolamine (ditetradecanoyl, n-C14:0) + Diphosphate  (cytosol)
   Genes: WP_040715418.1 or WP_040721525.1

40. 2-acyl-glycerophospho-glycerol acyltransferase (n-C14:0)
   2-Acyl-sn-glycero-3-phosphoglycerol (n-C14:0) + ATP + Tetradecanoate (n-C14:0) → AMP + Phosphatidylglycerol (ditetradecanoyl, n-C14:0) + Diphosphate  (cytosol)
   Genes: WP_040715418.1 or WP_040721525.1

41. Lysophospholipase L2 (2-acylglycerophosphotidate, n-C14:1), EC 3.1.1.5
   2-tetradec-7-enoyl-sn-glycerol 3-phosphate + H2O → Glycerol 3-phosphate + 2 H+ + Tetradecenoate (n-C14:1)  (cytosol)

42. 2-acyl-glycerophospho-ethanolamine acyltransferase (n-C14:1)
   2-Acyl-sn-glycero-3-phosphoethanolamine (n-C14:1) + ATP + Tetradecenoate (n-C14:1) → AMP + Phosphatidylethanolamine (ditetradec-7-enoyl, n-C14:1) + Diphosphate  (cytosol)
   Genes: WP_040715418.1 or WP_040721525.1

43. 2-acyl-glycerophospho-glycerol acyltransferase (n-C14:1)
   2-Acyl-sn-glycero-3-phosphoglycerol (n-C14:1) + ATP + Tetradecenoate (n-C14:1) → AMP + Phosphatidylglycerol (ditetradec-7-enoyl, n-C14:1) + Diphosphate  (cytosol)
   Genes: WP_040715418.1 or WP_040721525.1

44. Lysophospholipase L2 (2-acylglycerophosphotidate, n-C16:1)
   2-hexadec-9-enoyl-sn-glycerol 3-phosphate + H2O → Glycerol 3-phosphate + 2 H+ + Hexadecenoate (n-C16:1)  (cytosol)

45. 2-acyl-glycerophospho-ethanolamine acyltransferase (n-C16:1)
   2-Acyl-sn-glycero-3-phosphoethanolamine (n-C16:1) + ATP + Hexadecenoate (n-C16:1) → AMP + Phosphatidylethanolamine (dihexadec-9enoyl, n-C16:1) + Diphosphate  (cytosol)
   Genes: WP_040715418.1 or WP_040721525.1

46. 2-acyl-glycerophospho-glycerol acyltransferase (n-C16:1)
   2-Acyl-sn-glycero-3-phosphoglycerol (n-C16:1) + ATP + Hexadecenoate (n-C16:1) → AMP + Phosphatidylglycerol (dihexadec-9-enoyl, n-C16:1) + Diphosphate  (cytosol)
   Genes: WP_040715418.1 or WP_040721525.1

47. Lysophospholipase L2 (2-acylglycerophosphotidate, n-C18:1)
   2-octadec-11-enoyl-sn-glycerol 3-phosphate + H2O → Glycerol 3-phosphate + 2 H+ + Octadecenoate (n-C18:1)  (cytosol)

48. 2-acyl-glycerophospho-ethanolamine acyltransferase (n-C18:1)
   2-Acyl-sn-glycero-3-phosphoethanolamine (n-C18:1) + ATP + Octadecenoate (n-C18:1) → AMP + Phosphatidylethanolamine (dioctadec-11-enoyl, n-C18:1) + Diphosphate  (cytosol)
   Genes: WP_040715418.1 or WP_040721525.1

49. 2-acyl-glycerophospho-glycerol acyltransferase (n-C18:1)
   2-Acyl-sn-glycero-3-phosphoglycerol (n-C18:1) + ATP + Octadecenoate (n-C18:1) → AMP + Phosphatidylglycerol (dioctadec-11-enoyl, n-C18:1) + Diphosphate  (cytosol)
   Genes: WP_040715418.1 or WP_040721525.1

50. Lysophospholipase L2 (2-acylglycerophosphoethanolamine, n-C16:0), EC 3.1.1.5
   2-Acyl-sn-glycero-3-phosphoethanolamine (n-C16:0) + H2O → Sn-Glycero-3-phosphoethanolamine + H+ + Hexadecanoate (n-C16:0)  (cytosol)
   Genes: WP_040718262.1

51. Glycerophosphodiester phosphodiesterase (Glycerophosphoethanolamine), EC 3.1.4.46
   Sn-Glycero-3-phosphoethanolamine + H2O → Ethanolamine + Glycerol 3-phosphate + H+  (cytosol)
   Genes: WP_040715193.1

52. 2-acyl-glycerophospho-ethanolamine acyltransferase (n-C16:0), EC 2.3.1.40
   2-Acyl-sn-glycero-3-phosphoethanolamine (n-C16:0) + ATP + Hexadecanoate (n-C16:0) → AMP + Phosphatidylethanolamine (dihexadecanoyl, n-C16:0) + Diphosphate  (cytosol)
   Genes: WP_040715418.1 or WP_040721525.1

53. 2-acyl-glycerophospho-glycerol acyltransferase (n-C16:0)
   2-Acyl-sn-glycero-3-phosphoglycerol (n-C16:0) + ATP + Hexadecanoate (n-C16:0) → AMP + Phosphatidylglycerol (dihexadecanoyl, n-C16:0) + Diphosphate  (cytosol)
   Genes: WP_040715418.1 or WP_040721525.1

54. Lysophospholipase L2 (2-acylglycerophosphoethanolamine, n-C18:0), EC 3.1.1.5
   2-Acyl-sn-glycero-3-phosphoethanolamine (n-C18:0) + H2O → Sn-Glycero-3-phosphoethanolamine + H+ + Octadecanoate (n-C18:0)  (cytosol)
   Genes: WP_040718262.1

55. 2-acyl-glycerophospho-ethanolamine acyltransferase (n-C18:0), EC 2.3.1.40
   2-Acyl-sn-glycero-3-phosphoethanolamine (n-C18:0) + ATP + Octadecanoate (n-C18:0) → AMP + Phosphatidylethanolamine (dioctadecanoyl, n-C18:0) + Diphosphate  (cytosol)
   Genes: WP_040715418.1 or WP_040721525.1

56. 2-acyl-glycerophospho-glycerol acyltransferase (n-C18:0)
   2-Acyl-sn-glycero-3-phosphoglycerol (n-C18:0) + ATP + Octadecanoate (n-C18:0) → AMP + Phosphatidylglycerol (dioctadecanoyl, n-C18:0) + Diphosphate  (cytosol)
   Genes: WP_040715418.1 or WP_040721525.1

57. Phosphatidate phosphatase (periplasmic, n-C16:0), EC 3.1.3.4
   H2O + 1,2-dihexadecanoyl-sn-glycerol 3-phosphate → 1,2-Diacyl-sn-glycerol (dihexadecanoyl, n-C16:0) + Phosphate  (periplasm)

58. Phosphatidate phosphatase (periplasmic, n-C18:0)
   H2O + 1,2-dioctadecanoyl-sn-glycerol 3-phosphate → 1,2-Diacyl-sn-glycerol (dioctadecanoyl, n-C18:0) + Phosphate  (periplasm)

59. Phosphatidylglycerol phosphate phosphatase (periplasm, n-C16:0), EC 3.1.3.27
   H2O + Phosphatidylglycerophosphate (dihexadecanoyl, n-C16:0) → Phosphatidylglycerol (dihexadecanoyl, n-C16:0) + Phosphate  (periplasm)

60. Phospholipase A1 (phosphatidylglycerol, n-C16:0) (periplasm)
   H2O + Phosphatidylglycerol (dihexadecanoyl, n-C16:0) → 2-Acyl-sn-glycero-3-phosphoglycerol (n-C16:0) + H+ + Hexadecanoate (n-C16:0)  (periplasm)

61. Phospholipase A2 (phosphatidylglycerol, n-C16:0) (periplasm)
   H2O + Phosphatidylglycerol (dihexadecanoyl, n-C16:0) → 1-Acyl-sn-glycero-3-phosphoglycerol (n-C16:0) + H+ + Hexadecanoate (n-C16:0)  (periplasm)

62. Lysophospholipase L1 (2-acylglycerophosphoglycerol, n-C16:0) (periplasm)
   1-Acyl-sn-glycero-3-phosphoglycerol (n-C16:0) + H2O → Glycerophosphoglycerol + H+ + Hexadecanoate (n-C16:0)  (periplasm)

63. Phospholipase A1 (phosphatidate, n-C12:0) (periplasm), EC 3.1.1.32
   H2O + 1,2-didodecanoyl-sn-glycerol 3-phosphate → 2-dodecanoyl-sn-glycerol 3-phosphate + Dodecanoate (n-C12:0)  (periplasm)

64. Phospholipase A1 (phosphatidate, n-C14:0) (periplasm), EC 3.1.1.32
   H2O + 1,2-ditetradecanoyl-sn-glycerol 3-phosphate → 2-tetradecanoyl-sn-glycerol 3-phosphate + Tetradecanoate (n-C14:0)  (periplasm)

65. Phospholipase A1 (phosphatidate, n-C14:1) (periplasm), EC 3.1.1.32
   H2O + 1,2-ditetradec-7-enoyl-sn-glycerol 3-phosphate → 2-tetradec-7-enoyl-sn-glycerol 3-phosphate + Tetradecenoate (n-C14:1)  (periplasm)

66. Phospholipase A1 (phosphatidate, n-C16:1) (periplasm)
   H2O + 1,2-dihexadec-9-enoyl-sn-glycerol 3-phosphate → 2-hexadec-9-enoyl-sn-glycerol 3-phosphate + Hexadecenoate (n-C16:1)  (periplasm)

67. Phospholipase A1 (phosphatidate, n-C18:1) (periplasm)
   H2O + 1,2-dioctadec-11-enoyl-sn-glycerol 3-phosphate → 2-octadec-11-enoyl-sn-glycerol 3-phosphate + Octadecenoate (n-C18:1)  (periplasm)

68. Phospholipase A1 (phosphatidylethanolamine, n-C12:0) (periplasm)
   H2O + Phosphatidylethanolamine (didodecanoyl, n-C12:0) → 2-Acyl-sn-glycero-3-phosphoethanolamine (n-C12:0) + Dodecanoate (n-C12:0) + H+  (periplasm)

69. Phospholipase A1 (phosphatidylethanolamine, n-C14:0) (periplasm)
   H2O + Phosphatidylethanolamine (ditetradecanoyl, n-C14:0) → 2-Acyl-sn-glycero-3-phosphoethanolamine (n-C14:0) + H+ + Tetradecanoate (n-C14:0)  (periplasm)

70. Phospholipase A1 (phosphatidylethanolamine, n-C14:1) (periplasm)
   H2O + Phosphatidylethanolamine (ditetradec-7-enoyl, n-C14:1) → 2-Acyl-sn-glycero-3-phosphoethanolamine (n-C14:1) + H+ + Tetradecenoate (n-C14:1)  (periplasm)

71. Phospholipase A1 (phosphatidylethanolamine, n-C16:0) (periplasm), EC 3.1.1.32
   H2O + Phosphatidylethanolamine (dihexadecanoyl, n-C16:0) → 2-Acyl-sn-glycero-3-phosphoethanolamine (n-C16:0) + H+ + Hexadecanoate (n-C16:0)  (periplasm)

72. Phospholipase A1 (phosphatidylethanolamine, n-C16:1) (periplasm)
   H2O + Phosphatidylethanolamine (dihexadec-9enoyl, n-C16:1) → 2-Acyl-sn-glycero-3-phosphoethanolamine (n-C16:1) + H+ + Hexadecenoate (n-C16:1)  (periplasm)

73. Phospholipase A1 (phosphatidylethanolamine, n-C18:0) (periplasm), EC 3.1.1.32
   H2O + Phosphatidylethanolamine (dioctadecanoyl, n-C18:0) → 2-Acyl-sn-glycero-3-phosphoethanolamine (n-C18:0) + H+ + Octadecanoate (n-C18:0)  (periplasm)

74. Phospholipase A1 (phosphatidylethanolamine, n-C18:1) (periplasm)
   H2O + Phosphatidylethanolamine (dioctadec-11-enoyl, n-C18:1) → 2-Acyl-sn-glycero-3-phosphoethanolamine (n-C18:1) + H+ + Octadecenoate (n-C18:1)  (periplasm)

75. Phospholipase A1 (phosphatidylglycerol, n-C12:0) (periplasm)
   H2O + Phosphatidylglycerol (didodecanoyl, n-C12:0) → 2-Acyl-sn-glycero-3-phosphoglycerol (n-C12:0) + Dodecanoate (n-C12:0) + H+  (periplasm)

76. Phospholipase A1 (phosphatidylglycerol, n-C14:0) (periplasm)
   H2O + Phosphatidylglycerol (ditetradecanoyl, n-C14:0) → 2-Acyl-sn-glycero-3-phosphoglycerol (n-C14:0) + H+ + Tetradecanoate (n-C14:0)  (periplasm)

77. Phospholipase A1 (phosphatidylglycerol, n-C14:1) (periplasm)
   H2O + Phosphatidylglycerol (ditetradec-7-enoyl, n-C14:1) → 2-Acyl-sn-glycero-3-phosphoglycerol (n-C14:1) + H+ + Tetradecenoate (n-C14:1)  (periplasm)

78. Phospholipase A1 (phosphatidylglycerol, n-C16:1) (periplasm)
   H2O + Phosphatidylglycerol (dihexadec-9-enoyl, n-C16:1) → 2-Acyl-sn-glycero-3-phosphoglycerol (n-C16:1) + H+ + Hexadecenoate (n-C16:1)  (periplasm)

79. Phospholipase A1 (phosphatidylglycerol, n-C18:0) (periplasm)
   H2O + Phosphatidylglycerol (dioctadecanoyl, n-C18:0) → 2-Acyl-sn-glycero-3-phosphoglycerol (n-C18:0) + H+ + Octadecanoate (n-C18:0)  (periplasm)

80. Phospholipase A1 (phosphatidylglycerol, n-C18:1) (periplasm)
   H2O + Phosphatidylglycerol (dioctadec-11-enoyl, n-C18:1) → 2-Acyl-sn-glycero-3-phosphoglycerol (n-C18:1) + H+ + Octadecenoate (n-C18:1)  (periplasm)

81. CDP-Diacylglycerol pyrophostatase (C16:0, C19:0)
   H2O + Cdp diacylglycerol (C16:0, C19:0) → CMP + 2 H+ + 1,2-sn-glycerol 3-phosphate  (cytosol)

82. CDP-diacylglycerol synthetase (C16:0, C19:0)
   CTP + H+ + 1,2-sn-glycerol 3-phosphate → Diphosphate + Cdp diacylglycerol (C16:0, C19:0)  (cytosol)
   Genes: WP_051031684.1

83. CDAPPA190
   H2O + Cdp diacylglycerol (C19:0, C19:0) → CMP + 2 H+ + 1,2-sn-glycerol 3-phosphate  (cytosol)

84. DASYN190190
   CTP + H+ + 1,2-sn-glycerol 3-phosphate → Diphosphate + Cdp diacylglycerol (C19:0, C19:0)  (cytosol)
   Genes: WP_051031684.1

Genes: WP_040715418.1, WP_040721525.1, WP_040722397.1, WP_040718346.1, WP_051031081.1, WP_040720220.1, WP_085997380.1, WP_040720383.1, WP_051031684.1, WP_083892687.1, WP_040717241.1, WP_040718018.1, WP_040720569.1, WP_040721069.1, WP_040715193.1, WP_040718262.1, WP_040718570.1, WP_040719086.1, WP_083893037.1, WP_040722598.1, WP_051031988.1